Glutathione biosynthesis in Pavo cristatus

Class: Sulfur metabolism. Proteins placed by automatic annotation (unreviewed entries).

Sub-pathway: glutathione from L-cysteine and L-glutamate
Step 1 of 2: glutamate--cysteine ligase (EC 6.3.2.2). Genes: ENSPSTG00000005219.1 (A0A8C9EZN8)
  L-cysteine + L-glutamate + ATP = gamma-L-glutamyl-L-cysteine + ADP + phosphate + H(+) [RHEA:13285]
Step 2 of 2: glutathione synthase (EC 6.3.2.3). Genes: ENSPSTG00000010217.1 (A0A8C9FG34)
  gamma-L-glutamyl-L-cysteine + glycine + ATP = glutathione + ADP + phosphate + H(+) [RHEA:13557]
  gamma-L-glutamyl-(2S)-2-aminobutanoate + glycine + ATP = ophthalmate + ADP + phosphate + H(+) [RHEA:72075]

Not placed at a step:
Other members. Genes: ENSPSTG00000003040.1 (A0A8C9EQ87)
